Pentose and glucuronate interconversion in Methylobacterium currus

Class: Carbohydrate metabolism. Proteins placed by automatic annotation (unreviewed entries).

Member: mannonate dehydratase (EC 4.2.1.8). Genes: uxuA (DA075_30575, A0A2R4WUR7)
  D-mannonate = 2-dehydro-3-deoxy-D-gluconate + H2O [RHEA:20097]
